One subsystem of EMBL GEMs Thauera aminoaromatica S2, a genome-scale metabolic model of Thauera aminoaromatica S2: 4 reactions and 6 genes.
The model file names no subsystems; reactions are grouped by the subsystem or pathway that their identifiers have in BiGG, VMH, KEGG or MetaCyc, so a group may be only a fragment of its pathway.

- Dihydroxyacetone phosphate => Methylglyoxal + Phosphate in the cytosol. Methylglyoxal synthase (EC 4.2.3.3), encoded by WP_004306492.1 (can also be spontaneous).
- H+ + Methylglyoxal + Nicotinamide adenine dinucleotide phosphate - reduced => Acetol + Nicotinamide adenine dinucleotide phosphate in the cytosol. Aldose reductase (methylglyoxal) (EC 1.1.1.-), encoded by WP_004317119.1 or WP_004325319.1.
- Reduced glutathione + Methylglyoxal => (R)-S-Lactoylglutathione in the cytosol. Lactoylglutathione lyase (EC 4.4.1.5), encoded by WP_004302445.1.
- H2O + (R)-S-Lactoylglutathione => Reduced glutathione + H+ + D-Lactate in the cytosol. Hydroxyacylglutathione hydrolase (EC 3.1.2.6), encoded by WP_004265378.1 or WP_004320376.1.

Genes: WP_004317119.1, WP_004325319.1, WP_004265378.1, WP_004320376.1, WP_004302445.1, WP_004306492.1

Subsystem: Methylglyoxal Metabolism